IMP biosynthesis via de novo pathway in Gaeumannomyces tritici R3-111a-1

Class: Purine metabolism. Proteins placed by automatic annotation (unreviewed entries).

Sub-pathway: 5-amino-1-(5-phospho-D-ribosyl)imidazole from N(2)-formyl-N(1)-(5-phospho-D-ribosyl)glycinamide
Step 1 of 2: phosphoribosylformylglycinamidine synthase (EC 6.3.5.3). Genes: 20341299 (J3NHV5)
  N(2)-formyl-N(1)-(5-phospho-beta-D-ribosyl)glycinamide + L-glutamine + ATP + H2O = 2-formamido-N(1)-(5-O-phospho-beta-D-ribosyl)acetamidine + L-glutamate + ADP + phosphate + H(+) [RHEA:17129]
Step 2 of 2: phosphoribosylformylglycinamidine cyclo-ligase (EC 6.3.3.1); phosphoribosylamine--glycine ligase (EC 6.3.4.13). Genes: 20342230 (J3NKI1)
  2-formamido-N(1)-(5-O-phospho-beta-D-ribosyl)acetamidine + ATP = 5-amino-1-(5-phospho-beta-D-ribosyl)imidazole + ADP + phosphate + H(+) [RHEA:23032]
  5-phospho-beta-D-ribosylamine + glycine + ATP = N(1)-(5-phospho-beta-D-ribosyl)glycinamide + ADP + phosphate + H(+) [RHEA:17453]

Sub-pathway: 5-amino-1-(5-phospho-D-ribosyl)imidazole-4-carboxylate from 5-amino-1-(5-phospho-D-ribosyl)imidazole (carboxylase route)
Step 1 of 1: phosphoribosylaminoimidazole carboxylase (EC 4.1.1.21). Genes: 20350661 (J3P9M4)
  5-amino-1-(5-phospho-D-ribosyl)imidazole-4-carboxylate + H(+) = 5-amino-1-(5-phospho-beta-D-ribosyl)imidazole + CO2 [RHEA:10792]

Sub-pathway: 5-amino-1-(5-phospho-D-ribosyl)imidazole-4-carboxamide from 5-amino-1-(5-phospho-D-ribosyl)imidazole-4-carboxylate
Step 2 of 2: adenylosuccinate lyase (EC 4.3.2.2). Genes: 20348264 (J3P2R1)
  N(6)-(1,2-dicarboxyethyl)-AMP = fumarate + AMP [RHEA:16853]
  (2S)-2-[5-amino-1-(5-phospho-beta-D-ribosyl)imidazole-4-carboxamido]succinate = 5-amino-1-(5-phospho-beta-D-ribosyl)imidazole-4-carboxamide + fumarate [RHEA:23920]

Sub-pathway: N(1)-(5-phospho-D-ribosyl)glycinamide from 5-phospho-alpha-D-ribose 1-diphosphate
Step 1 of 2: amidophosphoribosyltransferase (EC 2.4.2.14). Genes: 20352124 (J3PDU3)
  5-phospho-beta-D-ribosylamine + L-glutamate + diphosphate = 5-phospho-alpha-D-ribose 1-diphosphate + L-glutamine + H2O [RHEA:14905]

Not placed at a step:
Other members. Genes: 20350749 (J3P9W7), 20350778 (J3P9Z6)
